One subsystem of SRR22360817_bin.1 (ParkinsonLab/Chicken_microbiome), a genome-scale metabolic model of Candidatus Caccopulliclostridium gallistercoris: 4 reactions and 1 gene.
The model file names no subsystems; reactions are grouped by the subsystem or pathway that their identifiers have in BiGG, VMH, KEGG or MetaCyc, so a group may be only a fragment of its pathway.

reaction | equation | compartment | EC | gene rule | PMID
D-fructose-1,6-bisphosphate D-glyceraldehyde-3-phosphate-lyase (glycerone-phosphate-forming) | D-fructose-1,6-bisphosphate <-> Glyceraldehyde3-phosphate + Glycerone-phosphate | cytosol | 4.1.2.13, 4.1.2.7 | k141_200059_1180_308 | -
Sedoheptulose 1,7-bisphosphate D-glyceraldehyde-3-phosphate-lyase | Sedoheptulose 1,7-bisphosphate <-> Glycerone-phosphate + D-Erythrose4-phosphate | cytosol | 4.1.2.13, 4.1.2.7 | k141_200059_1180_308 | -
D-Fructose 1-phosphate D-glyceraldehyde-3-phosphate-lyase | D-fructose-1-phosphate <-> Glycerone-phosphate + D-Glyceraldehyde | cytosol | 4.1.2.13, 4.1.2.7 | k141_200059_1180_308 | -
beta-D-fructose-1,6-bisphosphate D-glyceraldehyde-3-phosphate-lyase (glycerone-phosphate-forming) | 1,6-di-O-phosphonato-beta-D-fructofuranose <-> Glyceraldehyde3-phosphate + Glycerone-phosphate | cytosol | 4.1.2.13, 4.1.2.7 | k141_200059_1180_308 | -

Subsystem: sedoheptulose bisphosphate bypass